# Lysine biosynthesis - Mixta gaviniae
KEGG pathway pgz00300
Organism: Mixta gaviniae (Prokaryotes > Bacteria > Enterobacteria > Mixta)
The steps and any description are KEGG's general ones. This genome's genes are matched to them by orthology.
Class: Metabolism > Amino acid metabolism

[Lysine biosynthesis, succinyl-DAP pathway, aspartate => lysine (module M00016, complete in this genome)]
(1) L-Aspartate => 4-Phospho-L-aspartate. ATP + L-Aspartate <=> ADP + 4-Phospho-L-aspartate (R00480, EC 2.7.2.4). Catalysed by aspartate kinase: C2E15_19810; bifunctional aspartokinase / homoserine dehydrogenase 1: C2E15_04015; bifunctional aspartokinase / homoserine dehydrogenase 2: metL (C2E15_20585).
(2) 4-Phospho-L-aspartate => L-Aspartate 4-semialdehyde. L-Aspartate 4-semialdehyde + Orthophosphate + NADP+ <=> 4-Phospho-L-aspartate + NADPH + H+ (R02291, EC 1.2.1.11). Catalysed by aspartate-semialdehyde dehydrogenase: asd (C2E15_01635).
(3) L-Aspartate 4-semialdehyde => (2S,4S)-4-Hydroxy-2,3,4,5-tetrahydrodipicolinate. L-Aspartate 4-semialdehyde + Pyruvate <=> (2S,4S)-4-Hydroxy-2,3,4,5-tetrahydrodipicolinate + H2O (R10147, EC 4.3.3.7). Catalysed by 4-hydroxy-tetrahydrodipicolinate synthase: C2E15_15655.
(4) (2S,4S)-4-Hydroxy-2,3,4,5-tetrahydrodipicolinate => 2,3,4,5-Tetrahydrodipicolinate. 2,3,4,5-Tetrahydrodipicolinate + NAD+ + H2O <=> (2S,4S)-4-Hydroxy-2,3,4,5-tetrahydrodipicolinate + NADH + H+ (R04198, EC 1.17.1.8). Catalysed by 4-hydroxy-tetrahydrodipicolinate reductase: C2E15_04110. Alternatively: 2,3,4,5-Tetrahydrodipicolinate + NADP+ + H2O <=> (2S,4S)-4-Hydroxy-2,3,4,5-tetrahydrodipicolinate + NADPH + H+ (R04199, EC 1.17.1.8). Catalysed by 4-hydroxy-tetrahydrodipicolinate reductase: C2E15_04110.
(5) 2,3,4,5-Tetrahydrodipicolinate => N-Succinyl-2-L-amino-6-oxoheptanedioate. Succinyl-CoA + 2,3,4,5-Tetrahydrodipicolinate + H2O <=> CoA + N-Succinyl-2-L-amino-6-oxoheptanedioate (R04365, EC 2.3.1.117). Catalysed by 2,3,4,5-tetrahydropyridine-2,6-dicarboxylate N-succinyltransferase: dapD (C2E15_04725).
(6) N-Succinyl-2-L-amino-6-oxoheptanedioate <=> N-Succinyl-LL-2,6-diaminoheptanedioate. N-Succinyl-LL-2,6-diaminoheptanedioate + 2-Oxoglutarate <=> N-Succinyl-2-L-amino-6-oxoheptanedioate + L-Glutamate (R04475, EC 2.6.1.17). Catalysed by acetylornithine/N-succinyldiaminopimelate aminotransferase: C2E15_01910.
(7) N-Succinyl-LL-2,6-diaminoheptanedioate => LL-2,6-Diaminoheptanedioate. N-Succinyl-LL-2,6-diaminoheptanedioate + H2O <=> Succinate + LL-2,6-Diaminoheptanedioate (R02734, EC 3.5.1.18). Catalysed by succinyl-diaminopimelate desuccinylase: C2E15_15620.
(8) LL-2,6-Diaminoheptanedioate <=> meso-2,6-Diaminoheptanedioate (R02735, EC 5.1.1.7). Catalysed by diaminopimelate epimerase: C2E15_20245.
(9) meso-2,6-Diaminoheptanedioate => L-Lysine. meso-2,6-Diaminoheptanedioate <=> L-Lysine + CO2 (R00451, EC 4.1.1.20). Catalysed by diaminopimelate decarboxylase: C2E15_17140.

[Further reactions]
  meso-2,6-Diaminoheptanedioate => UDP-N-acetylmuramoyl-L-alanyl-gamma-D-glutamyl-meso-2,6-diaminopimelate. ATP + UDP-N-acetylmuramoyl-L-alanyl-D-glutamate + meso-2,6-Diaminoheptanedioate <=> ADP + Orthophosphate + UDP-N-acetylmuramoyl-L-alanyl-gamma-D-glutamyl-meso-2,6-diaminopimelate (R02788, EC 6.3.2.13). Catalysed by UDP-N-acetylmuramoyl-L-alanyl-D-glutamate--2,6-diaminopimelate ligase: C2E15_04295.
  UDP-N-acetylmuramoyl-L-alanyl-gamma-D-glutamyl-meso-2,6-diaminopimelate => UDP-N-acetylmuramoyl-L-alanyl-D-glutamyl-6-carboxy-L-lysyl-D-alanyl-D-alanine. ATP + UDP-N-acetylmuramoyl-L-alanyl-gamma-D-glutamyl-meso-2,6-diaminopimelate + D-Alanyl-D-alanine <=> ADP + Orthophosphate + UDP-N-acetylmuramoyl-L-alanyl-D-glutamyl-6-carboxy-L-lysyl-D-alanyl-D-alanine (R04617, EC 6.3.2.10). Catalysed by UDP-N-acetylmuramoyl-tripeptide--D-alanyl-D-alanine ligase: C2E15_04300.
  L-Homoserine <=> L-Aspartate 4-semialdehyde. L-Homoserine + NAD+ <=> L-Aspartate 4-semialdehyde + NADH + H+ (R01773, EC 1.1.1.3). Catalysed by bifunctional aspartokinase / homoserine dehydrogenase 1: C2E15_04015; bifunctional aspartokinase / homoserine dehydrogenase 2: metL.
  L-Homoserine <=> L-Aspartate 4-semialdehyde. L-Homoserine + NADP+ <=> L-Aspartate 4-semialdehyde + NADPH + H+ (R01775, EC 1.1.1.3). Catalysed by bifunctional aspartokinase / homoserine dehydrogenase 1: C2E15_04015; bifunctional aspartokinase / homoserine dehydrogenase 2: metL.

[Modules complete in this genome]
  Lysine biosynthesis, succinyl-DAP pathway, aspartate => lysine (M00016)
